EMBL GEMs Saccharomonospora paurometabolica YIM 90007: Aromatic Compounds Degradation, B Ketoadipate pathway
Organism: Saccharomonospora paurometabolica YIM 90007
7 reactions and 6 genes.
The model file names no subsystems; reactions are grouped by the subsystem or pathway that their identifiers have in BiGG, VMH, KEGG or MetaCyc, so a group may be only a fragment of its pathway.

1. 4 hydroxybenzoate NADPHoxygen oxidoreductase  3 hydroxylating, EC 1.14.13.33
   4-Hydroxybenzoate + H+ + NADPH + O2 → H2O + NADP+ + 3,4-Dihydroxybenzoate  (cytosol)
   Genes: WP_007025410.1

2. Protocatechuate 3 4 dioxygenase, EC 1.13.11.3
   O2 + 3,4-Dihydroxybenzoate → 2 H+ + Cis,cis-Butadiene-1,2,4-tricarboxylate  (cytosol)
   Genes: WP_007026593.1 and WP_084258408.1

3. MUCCY kt, EC 5.5.1.2
   H+ + Cis,cis-Butadiene-1,2,4-tricarboxylate → 4-Carboxymuconolactone  (cytosol)

4. 4CMLCL kt, EC 4.1.1.44
   H+ + 4-Carboxymuconolactone → CO2 + 5-Oxo-4,5-dihydrofuran-2-acetate  (cytosol)
   Genes: WP_007027527.1

5. 3-oxoadipate enol-lactone hydrolase, EC 3.1.1.24
   H2O + 5-Oxo-4,5-dihydrofuran-2-acetate → H+ + 3-Oxoadipate  (cytosol)
   Genes: WP_007027653.1

6. 3-oxoadipate CoA-transferase, EC 2.8.3.6
   Succinyl-CoA + 3-Oxoadipate → 3-Oxoadipyl-CoA + Succinate  (cytosol)

7. Dehydroshikimate dehydratase, EC 4.2.1.118
   3-Dehydroshikimate → H2O + 3,4-Dihydroxybenzoate  (cytosol)
   Genes: WP_007026515.1

Genes: WP_007027527.1, WP_007025410.1, WP_007026515.1, WP_007027653.1, WP_007026593.1, WP_084258408.1